superpathway of carotenoid biosynthesis in plants

Organism: Salvia miltiorrhiza Bunge
Source: RedsageCyc enzyme list, placed on PMN pathways by enzyme name (computationally predicted pathway/genome database)

Identifier: CAROTENOID-PWY
Pathway class: Carotenoid Biosynthesis
Sub-pathways: violaxanthin, antheraxanthin and zeaxanthin interconversion; trans-lycopene biosynthesis II (oxygenic phototrophs and green sulfur bacteria); zeaxanthin biosynthesis
Linked pathways: geranylgeranyl diphosphate -> geranylgeranyl diphosphate biosynthesis; δ-carotene -> lactucaxanthin biosynthesis; trans-neoxanthin -> abscisic acid biosynthesis
Evidence in the reference record: computational

Summary (from the reference record of this pathway):
General information: Carotenoids with cyclic ends are integral constituents of plants, algae and cyanobacteria photosynthetic reaction centers. Animals, including humans, cannot synthesize carotenoids, although they are an essential source of retinoids and vitamin A. These isoprenoids pigments are lipid-soluble and are involved in a variety of functions including: protection against photooxidative stress through energy-dissipation of excess light absorbed by the antenna pigments; light-harvest for photosynthesis; the prominent lutein, as well as zeaxanthin, are involved in the reduction of cataract and macular degeneration; others are exploited as coloring agents in flowers and fruits to attract pollinators (and in industry as food colorant) and agents of seed dispersal; finally they are precursors for the plant growth hormone abscisic acid and vitamin A (for a succinct review of the applications of carotenoids, see [PMID 15012246]). Carotenoids are C40 isoprenoids which consist of eight isoprene units and can be divided in two major groups: carotene and xanthophylls. Carotenes are linear or cyclized hydrocarbons such as lycopene, α-carotene and β-carotene. Xanthophylls are oxygenated derivatives (epoxy, keto or hydroxyl groups) of carotenes; for example: lutein, zeaxanthin. The carotenoid composition varies from species to species; the concentration and composition of xanthophylls are affected by light intensity and the accumulation of specific carotenoids in fruit and flower chromoplasts is a highly, developmentally regulated process [PMID 12232210, 8485401]. Important carotenoids variations are observed during fruit ripening (for review, see [PMID 10205893]). Higher plant chloroplasts typically accumulate lutein, β-carotene, violaxanthin and neoxanthin in the thylakoid membrane-bound photosystems [PMID 1885603]. β-Carotene is generally found in the reaction center where it plays a critical photoprotective role by quenching triplet chlorophyll and singlet oxygen, and can undergo rapid degradation during photooxidation. Adjacent to the reaction centers, in the core complex proteins, β-carotene and lutein can be found [PMID 1885603, 8444169]. Finally, the surrounding antenna complexes contain xanthophylls (lutein, violaxanthin and neoxanthin) [PMID 1885603, 8444169]. In the chromoplasts of ripening fruits and flower petals, and in the chloroplasts of senescing leaves, the carotenoids are found in membranes or in oil bodies or other structures within the stroma. This pathway: The carotenoid pigments are synthesized in the plastids of plants where it is derived from the pathways of isoprenoid biosynthesis (for review, see [PMID 15012246]). More specifically, the first committed step of carotenoid biosynthesis is that of the formation of phytoene from geranylgeranyl diphosphate, obtained from the superpathway of geranylgeranyl diphosphate biosynthesis II (via MEP). This conversion is in fact a two-step reaction catalyzed by the enzyme phytoene synthase. Phytoene then undergoes a series of four desaturation reactions leading to the formation of all-trans-lycopene via all-trans phytofluene, all-trans-ζ-carotene, all-trans neurosporene. Although the desaturation steps use all-trans compounds in bacteria, plants accumulate small amounts of cis-carotenes indicative of additional cis-to-trans isomerization steps (see note below). An important branch-point in the biosynthesis of carotenoids lies in the cyclization of the linear, pink all-trans-lycopene into carotenes with all-β-, all-ε- or mixed β and ε rings. Carotenoids with two ε rings are, however, rarely observed in plants and algae, and, when detected, are usually found in trace amounts; lettuce is a rare example of plants known to accumulate substantial amounts of bicyclic ε ring carotenoids (see lactucaxanthin biosynthesis). The cyclization reaction are catalyzed by lycopene β- or ε-cyclases. These cyclases all share an amino acid sequence signature that is conserved in those enzymes and binds dinucleotides such as FAD and NADP [PMID 8837512], but otherwise share little resemblance. The formation of α-carotene from lycopene is likely to proceed by the addition of a β-ring to δ-carotene. The alternative route (addition of an ε-ring to γ-carotene) appears unlikely as the ε-cyclase does not seem to be able to add a second ε ring to the monocyclic δ-carotene [PMID 8837512]. Finally, the carotenes are oxygenated in various ways (hydroxylation, epoxydation, de-epoxidation) to form xanthophylls which comprise most of the carotenoid pigments in the thylakoid membrane of plants. Hydroxylations play an important role in the oxygenation of carotenes and are catalyzed by hydroxylases acting specifically onto β or ε rings. It has been postulated that the regulation of ε-cyclase, possibly through control of gene expression, determines xanthophylls composition in leaves and other plant tissues, since its products (δ-carotene) is destined to the α-carotene branch [PMID 10205893]. In photosynthetic tissues, carotenoids generally occur as their stable trans configuration. For neoxanthin, however, it would appear that the 9'-cis isomer: 9'-cis-neoxanthin, is favored in photosynthetic tissues, while trans-neoxanthin preferentially accumulates in non-photosynthetic plant tissues or plants grown in the dark or under low light conditions [PMID 11029576]. It has been postulated that a Δ9'-neoxanthin isomerase may exist in spinach [PMID 10725601]; moreover, while both isomers were detected during the characterization of the tomato neoxanthin synthase, the authors deemed the isomerization unlikely to be due to the activity of the enzyme per se [PMID 11029576]. Important note on cis-to-trans isomerization for plants carotenoid biosynthesis: The carotenoid biosynthesis pathway is shown here with all its compounds in their trans configuration. Recent data suggests, however, that carotenoid biosynthesis in plants proceeds via the cis-to-trans isomerization of various carotenes during the desaturation process [PMID 11884678, 11884677, 15557094]. A number of plant enzyme with carotenoid isomerase activity have been described that can catalyze various cis-to-trans isomerization reactions exemplified by: prolycopene => all-trans-lycopene.

Reaction steps:
[trans-lycopene biosynthesis II (oxygenic phototrophs and green sulfur bacteria)]
1. 2 geranylgeranyl diphosphate => prephytoene diphosphate + diphosphate (EC 2.5.1.32; 2.5.1.32-RXN)
   no enzyme is linked to this step in the database
2. prephytoene diphosphate => 15-cis-phytoene + diphosphate (EC 2.5.1.32; RXNARA-8002)
   no enzyme is linked to this step in the database
3. 15-cis-phytoene + a plastoquinone => 15,9'-di-cis-phytofluene + a plastoquinol (RXN-12243)
   enzyme: 15-cis-phytoene desaturase, encoded by SMIL_00020991, SMIL_00005553
4. 15,9'-di-cis-phytofluene + a plastoquinone => 9,15,9'-tri-cis-ζ-carotene + a plastoquinol (RXN-12244)
   enzyme: 15-cis-phytoene desaturase, encoded by SMIL_00020991, SMIL_00005553
5. 9,15,9'-tri-cis-ζ-carotene <=> 9,9'-di-cis-ζ-carotene (EC 5.2.1.12; RXN-11354; spontaneous)
   enzyme: zeta-carotene isomerase, encoded by SMIL_00004702
6. 9,9'-di-cis-ζ-carotene + an electron-transfer quinone => 7,9,9'-cis-neurosporene + an electron-transfer quinol (RXN-11356)
   no enzyme is linked to this step in the database
7. 7,9,9'-cis-neurosporene + an electron-transfer quinone => prolycopene + an electron-transfer quinol (RXN-11357)
   no enzyme is linked to this step in the database
8. prolycopene => all-trans-lycopene (EC 5.2.1.13; RXN-8042)
   enzyme: prolycopene isomerase, encoded by SMIL_00009409, SMIL_00013874
[β-carotene biosynthesis]
9. all-trans-lycopene => γ-carotene (EC 5.5.1.19; RXN1F-150)
10. γ-carotene => β-carotene (EC 5.5.1.19; RXN1F-151)
[zeaxanthin biosynthesis]
11. β-carotene + dioxygen + 2 reduced ferredoxin [iron-sulfur] cluster + 2 H+ => β-cryptoxanthin + H2O + 2 oxidized ferredoxin [iron-sulfur] cluster (EC 1.14.99.-; RXN-8025)
   enzyme: Beta-carotene 3-hydroxylase, encoded by SMIL_00006807, SMIL_00029535
12. β-cryptoxanthin + dioxygen + 2 reduced ferredoxin [iron-sulfur] cluster + 2 H+ => zeaxanthin + H2O + 2 oxidized ferredoxin [iron-sulfur] cluster (EC 1.14.99.-; RXN-8026)
   no enzyme is linked to this step in the database
[violaxanthin, antheraxanthin and zeaxanthin interconversion]
13. H+ + antheraxanthin + L-ascorbate => zeaxanthin + dehydroascorbate + H2O (EC 1.10.99.3; RXN-7985)
   enzyme: violaxanthin de-epoxidase, encoded by SMIL_00013355, SMIL_00013586
   follows step 14
14. zeaxanthin + 2 reduced ferredoxin [iron-sulfur] cluster + 2 H+ + dioxygen => antheraxanthin + 2 oxidized ferredoxin [iron-sulfur] cluster + H2O (EC 1.14.13.90; RXN-7978)
   enzyme: zeaxanthin epoxidase, encoded by SMIL_00003717, SMIL_00007897, SMIL_00019727
15. H+ + violaxanthin + L-ascorbate => antheraxanthin + dehydroascorbate + H2O (EC 1.10.99.3; RXN-7984)
   enzyme: violaxanthin de-epoxidase, encoded by SMIL_00013355, SMIL_00013586
   follows step 16
16. antheraxanthin + 2 reduced ferredoxin [iron-sulfur] cluster + 2 H+ + dioxygen => violaxanthin + 2 oxidized ferredoxin [iron-sulfur] cluster + H2O (EC 1.14.13.90; RXN-7979)
   enzyme: antheraxanthin epoxidase, encoded by SMIL_00003717, SMIL_00007897, SMIL_00019727
   follows step 14
[α-carotene biosynthesis]
17. all-trans-lycopene => δ-carotene (EC 5.5.1.18; RXN1F-147)
[lutein biosynthesis]
18. δ-carotene => α-carotene (EC 5.5.1.19; RXN1F-148)
19. H+ + α-carotene + NADPH + dioxygen => zeinoxanthin + NADP+ + H2O (EC 1.14.99; RXN-5961)
20. zeinoxanthin + a reduced [NADPH-hemoprotein reductase] + dioxygen => lutein + an oxidized [NADPH-hemoprotein reductase] + H2O (EC 1.14.14.158; RXN-5962)

Genes (12): SMIL_00020991, SMIL_00005553, SMIL_00004702, SMIL_00009409, SMIL_00013874, SMIL_00006807, SMIL_00029535, SMIL_00013355, SMIL_00013586, SMIL_00003717, SMIL_00007897, SMIL_00019727
